Agreia_sp__Leaf335_SEED_model (roschlec/phdproject): Cysteine and methionine metabolism
Organism: Agreia sp. Leaf335
20 reactions and 23 genes.
The model file names no subsystems; reactions are grouped by the subsystem or pathway that their identifiers have in BiGG, VMH, KEGG or MetaCyc, so a group may be only a fragment of its pathway.

1. acetyl CoA L serine O acetyltransferase (rxn00423_c0), EC 2.3.1.30
   Acetyl-CoA + L-Serine -> CoA + O-Acetyl-L-serine  (cytosol_0)
   Genes: fig|1736340.4.peg.62

2. O3 acetyl L serine hydrogen sulfide 2 amino 2 carboxyethyltransferase (rxn00649_c0), EC 2.5.1.47, 2.5.1.65
   H2S + O-Acetyl-L-serine -> Acetate + L-Cysteine  (cytosol_0)
   Genes: fig|1736340.4.peg.1999 or fig|1736340.4.peg.61

3. L Cysteine hydrogen sulfide lyase deaminating pyruvate forming (rxn00566_c0), EC 4.1.99.1, 4.4.1.1, 4.4.1.28
   H2O + L-Cysteine -> NH3 + Pyruvate + H+ + H2S  (cytosol_0)
   Genes: fig|1736340.4.peg.438

4. O4 succinyl L homoserine hydrogen sulfide S 3 amino 3 carboxypropyltransferase (rxn05957_c0), EC 2.5.1.-, 2.5.1.48
   H2S + O-Succinyl-L-homoserine -> Succinate + Homocysteine  (cytosol_0)
   Genes: fig|1736340.4.peg.1649 or fig|1736340.4.peg.481

5. 5 Methyltetrahydropteroyltri L glutamate L homocysteine S methyltransferase (rxn03052_c0), EC 2.1.1.14
   Homocysteine + 5-Methyltetrahydropteroyltri-L-glutamate <-> L-Methionine + Tetrahydropteroyltri-L-glutamate  (cytosol_0)
   Genes: fig|1736340.4.peg.445

6. ATP L methionine S adenosyltransferase (rxn00126_c0), EC 2.5.1.6
   H2O + ATP + L-Methionine -> Phosphate + PPi + S-Adenosyl-L-methionine + H+  (cytosol_0)
   Genes: fig|1736340.4.peg.1367

7. L-methionine:oxidized-thioredoxin S-oxidoreductase (rxn06077_c0), EC 1.8.4.13, 1.8.4.14
   H2O + L-Methionine + trdox <-> L-Methionine S-oxide + trdrd  (cytosol_0)
   Genes: fig|1736340.4.peg.529

8. O acetyl L homoserine acetate lyase L homocysteine forming (rxn06078_c0)
   H2S2O3 + O-Acetyl-L-homoserine + trdrd -> Acetate + H+ + Sulfite + Homocysteine + trdox  (cytosol_0)
   Genes: fig|1736340.4.peg.481 or fig|1736340.4.peg.1649

9. S-Adenosyl-L-homocysteine hydrolase (rxn00141_c0), EC 3.3.1.1
   H2O + S-Adenosyl-homocysteine <-> Homocysteine + Adenosine  (cytosol_0)
   Genes: (fig|1736340.4.peg.645 or fig|1736340.4.peg.709) or fig|1736340.4.peg.2087

10. 5-Methyltetrahydrofolate:L-homocysteine S-methyltransferase (rxn00693_c0), EC 2.1.1.13
   Homocysteine + 5-Methyltetrahydrofolate -> Tetrahydrofolate + L-Methionine  (cytosol_0)
   Genes: unknown gene

11. O acetyl L homoserine hydrogen sulfide S 3 amino 3 carboxypropyltransferase (rxn00952_c0), EC 2.5.1.49, 4.2.99.10
   H2S + O-Acetyl-L-homoserine -> Acetate + Homocysteine  (cytosol_0)
   Genes: fig|1736340.4.peg.481 or fig|1736340.4.peg.1649

12. ATP:S5-methyl-5-thio-D-ribose 1-phosphotransferase (rxn02894_c0), EC 2.7.1.100
   ATP + 5-Methylthio-D-ribose <-> ADP + H+ + methylthioribose-1-phosphate  (cytosol_0)
   Genes: fig|1736340.4.peg.2494 or fig|1736340.4.peg.2506

13. 5-Methylthio-5-deoxy-D-ribose-1-phosphate ketol-isomerase (rxn03057_c0), EC 5.3.1.23
   methylthioribose-1-phosphate <-> methylthioribulose-1-phosphate  (cytosol_0)
   Genes: fig|1736340.4.peg.2493

14. S-Methyl-5-thio-D-ribulose-1-phosphate hydro-lyase (rxn05104_c0), EC 4.2.1.109
   methylthioribulose-1-phosphate -> H2O + 2,3-diketo5-methylthio-1-phosphopentane  (cytosol_0)
   Genes: fig|1736340.4.peg.2496

15. 2 3 diketo 5 methylthiopentyl 1 phosphate keto enol isomerase (rxn05105_c0), EC 3.1.3.77, 5.3.2.5
   2,3-diketo5-methylthio-1-phosphopentane <-> 2-Hydroxy-3-keto-5-methylthiopentenyl-1-phosphate  (cytosol_0)
   Genes: fig|1736340.4.peg.2495

16. 2 hydroxy 5 methylthio 3 oxopent 1 enyl phosphate phosphohydrolase (rxn05106_c0), EC 3.1.3.77, 3.1.3.87
   H2O + 2-Hydroxy-3-keto-5-methylthiopentenyl-1-phosphate -> Phosphate + 1,2-dihydroxy-3-keto-5-methylthiopentene  (cytosol_0)
   Genes: fig|1736340.4.peg.2495

17. 1 2 dihydroxy 5 methylthiopent 1 en 3 one oxygen oxidoreductase formate forming (rxn05092_c0), EC 1.13.11.54
   O2 + 1,2-dihydroxy-3-keto-5-methylthiopentene -> Formate + 2 H+ + 4-methylthio 2-oxobutyrate  (cytosol_0)
   Genes: fig|1736340.4.peg.2510

18. Acetyl-CoA:L-homoserine O-acetyltransferase (rxn01303_c0), EC 2.3.1.31
   Acetyl-CoA + L-Homoserine -> CoA + O-Acetyl-L-homoserine  (cytosol_0)
   Genes: fig|1736340.4.peg.1650 or fig|1736340.4.peg.1173

19. 3-Mercaptolactate:NAD+ oxidoreductase (rxn02228_c0), EC 1.1.1.27
   NAD + 3-Mercaptolactate <-> NADH + H+ + Mercaptopyruvate  (cytosol_0)
   Genes: fig|1736340.4.peg.137

20. S-Adenosylmethioninamine:putrescine 3-aminopropyltransferase (rxn01406_c0), EC 2.5.1.16
   Putrescine + S-Adenosylmethioninamine -> H+ + 5-Methylthioadenosine + Spermidine  (cytosol_0)
   Genes: fig|1736340.4.peg.2632 or fig|1736340.4.peg.2638